Calcium signaling pathway - Hirundo rustica (Barn swallow)
KEGG pathway hrt04020
Organism: Hirundo rustica (Barn swallow) (Eukaryotes > Animals > Birds > Passeriformes)
Projected from a reference pathway through KEGG orthologs, so not all of it need apply to this organism.
Class: Environmental Information Processing > Signal transduction

Interactions and regulation (reference wiring, genes placed by orthology)
* Key: -> activation, -| inhibition, => induced expression, =| repressed expression, --- binding, -+- dissociation, ..> indirect effect, -/- lost interaction, ... state change.
* SLC8A1/SLC8A3 is linked to Sodium cation and Calcium cation (relation type not given)
* Calcium cation is linked to PLCD4/PLCD1/PLCD3 and MCU (relation type not given)
* PLCD4/PLCD1/PLCD3 is linked to ITPR1/ITPR2/ITPR3 via D-myo-Inositol 1,4,5-trisphosphate
* PLCD4/PLCD1/PLCD3 is linked to PRKCA/PRKCB via Diacylglycerol
* ITPR1/ITPR2/ITPR3 is linked to Calcium cation (relation type not given)
* PRKCA/PRKCB is linked to Calcium cation (relation type not given)
* CHRM3 group (CHRM3, CHRM5, ADRB1, ADRB2, ADRB3, DRD1, HRH2, HTR5A, HTR6, HTR7, ADORA2A, ADORA2B, DRD5, 120752907 [HRH2], 120754933 [HTR5], 120753029 [HTR7], 120755869 [DRD5]) -> GNAS/GNAL
* GNAS/GNAL -> ADCY1 group (ADCY1, ADCY2, ADCY7, ADCY8, ADCY9)
* ADCY1 group is linked to PRKACB via 3',5'-Cyclic AMP
* PRKACB -| PLN (phosphorylation)
* PLN -| ATP2A2/ATP2A3
* ATP2A2/ATP2A3 is linked to Calcium cation (relation type not given)
* ATP2B1 group (ATP2B1, ATP2B2, ATP2B4, 120747891 [ATP2B]) is linked to Calcium cation (relation type not given)
* STIM1/STIM2 -> ORAI1/ORAI2
* ORAI1/ORAI2 is linked to Calcium cation (relation type not given)
* SLN -| ATP2A2/ATP2A3
* The complex of VDAC1/VDAC2/VDAC3 + PPIF + SLC25A6/SLC25A4/SLC25A5 is linked to Calcium cation (relation type not given)
* TNNC1/TNNC2 is linked to Calcium cation (relation type not given)
* CACNA1C group (CACNA1C, CACNA1D, CACNA1F, CACNA1S) is linked to Calcium cation (relation type not given)
* CACNA1C group -> RYR2/RYR3/120747926 [RYR1]
* RYR2/RYR3/120747926 [RYR1] is linked to Calcium cation (relation type not given)
* CACNA1A/CACNA1B/CACNA1E is linked to Calcium cation (relation type not given)
* CACNA1G/CACNA1H/CACNA1I is linked to Calcium cation (relation type not given)
* CHRNA7 group (CHRNA7, GRIN1, GRIN2A, GRIN2B, GRIN2C, GRIN3A, GRIN3B, P2RX1, P2RX3, PRG2, P2RX4, P2RX5, P2RX6, 120765343 [CHRNA7]) is linked to Calcium cation (relation type not given)
* PHKG1 group (PHKG1, PHKA2, PHKB, PHKA1) --- CALM2/CALM1/120752036 [CALM]
* CALM2/CALM1/120752036 [CALM] -> MYLK4 group (MYLK4, MYLK, MYLK3, MYLK2, 120763591 [MYLK]); PDE1A/PDE1C; ADCY1/ADCY8
* CALM2/CALM1/120752036 [CALM] is linked to Calcium cation (relation type not given)
* CALM2/CALM1/120752036 [CALM] --- NOS1/NOS2
* PPP3CA group (PPP3CA, PPP3CB, PPP3CC, PPP3R1) --- CALM2/CALM1/120752036 [CALM]
* PPP3CA group -> NFATC1/NFATC2/NFATC3; TFEB (dephosphorylation)
* CAMK1D group (CAMK1D, CAMK1, CAMK1G, CAMK2D, CAMK2G, CAMK2A, CAMK2B, CAMK4, 120763566 [CAMK4]) --- CALM2/CALM1/120752036 [CALM]
* EGF group (EGF, TGFA, PDGFA, PDGFB, PDGFD, PDGFC, FGF1, FGF2, FGF9, FGF6, FGF5, FGF20, FGF3, FGF8, FGF7, FGF18, FGF16, FGF10, FGF19, FGF23, VEGFA, VEGFD, VEGFC, NGF, HGF, MST1, GDNF) -> EGFR group (EGFR, ERBB3, ERBB4, PDGFRA, PDGFRB, FGFR1, FGFR2, FGFR3, FGFR4, FLT1, FLT4, KDR, NTRK2, NTRK3, MET, MST1R, RET, 120762132 [FLT1])
* EGFR group -> PLCG1/PLCG2/120750365 [PLCG1]
* PLCG1/PLCG2/120750365 [PLCG1] is linked to ITPR1/ITPR2/ITPR3 via D-myo-Inositol 1,4,5-trisphosphate
* PLCG1/PLCG2/120750365 [PLCG1] is linked to PRKCA/PRKCB via Diacylglycerol
* F2R group (F2R, BDKRB1, BDKRB2, CHRM2, CHRM3, ADRA1A, ADRA1B, ADRA1D, HRH1, HTR2A, HTR2B, AGTR1, GRPR, CCKAR, CCKBR, CXCR4, EDNRA, EDNRB, NTSR1, TACR1, TACR2, TACR3, AVPR1A, AVPR1B, OXTR, LHCGR, PTGER3, PTGFR, TBXA2R, PTAFR, TRHR, CYSLTR1, CYSLTR2, GRM1, GRM5, 120762079 [HTR2], 120766122 [EDNRB], 120760079 [TRHR]) -> GNA11/120764798 [GNAQ]
* GNA11/120764798 [GNAQ] -> PLCB3/PLCB2/120751182 [PLCB]
* PLCB3/PLCB2/120751182 [PLCB] is linked to ITPR1/ITPR2/ITPR3 via D-myo-Inositol 1,4,5-trisphosphate
* PLCB3/PLCB2/120751182 [PLCB] is linked to PRKCA/PRKCB via Diacylglycerol
* PLCE1 is linked to ITPR1/ITPR2/ITPR3 via D-myo-Inositol 1,4,5-trisphosphate
* PLCE1 is linked to PRKCA/PRKCB via Diacylglycerol
* PLCE1 is linked to 3',5'-Cyclic AMP (relation type not given)
* PLCZ1 is linked to ITPR1/ITPR2/ITPR3 via D-myo-Inositol 1,4,5-trisphosphate
* PLCZ1 is linked to PRKCA/PRKCB via Diacylglycerol
* CASQ2 --- the complex of TRDN + ASPH + RYR2/RYR3/120747926 [RYR1]
* 120753523 [CD38] is linked to RYR2/RYR3/120747926 [RYR1] via Cyclic ADP-ribose
* 120753523 [CD38] is linked to ATP and NADH (relation type not given)
* 120753523 [CD38] is linked to TPCN1/TPCN2 via Nicotinic acid adenine dinucleotide phosphate
* TPCN1/TPCN2 is linked to Calcium cation (relation type not given)
* SPHK1 is linked to Sphingosine 1-phosphate (relation type not given)
* 1-Phosphatidyl-1D-myo-inositol 3,5-bisphosphate is linked to TPCN1/TPCN2 and MCOLN2/MCOLN3 (relation type not given)
* MCOLN2/MCOLN3 is linked to Calcium cation (relation type not given)
* ITPKB/ITPKA is linked to Calcium cation (relation type not given)

Genes
* ASPH (120753680): aspartate beta-hydroxylase [K00476; EC 1.14.11.16]
* PHKG1 (120761476): phosphorylase b kinase gamma catalytic chain, skeletal muscle/heart isoform isoform X1 [K00871; EC 2.7.11.19]
* MYLK4 (120749980): myosin light chain kinase family member 4 isoform X1 [K00907; EC 2.7.11.18]
* MYLK (120754873): myosin light chain kinase, smooth muscle isoform X1 [K00907; EC 2.7.11.18]
* MYLK3 (120757561): myosin light chain kinase 3 isoform X1 [K00907; EC 2.7.11.18]
* MYLK2 (120760151): myosin light chain kinase 2, skeletal/cardiac muscle [K00907; EC 2.7.11.18]
* 120763591: myosin light chain kinase, smooth muscle-like isoform X1 [K00907; EC 2.7.11.18]
* ITPKB (120750428): 1D-myo-inositol-triphosphate 3-kinase [K00911; EC 2.7.1.127]
* ITPKA (120754507): 1D-myo-inositol-triphosphate 3-kinase [K00911; EC 2.7.1.127]
* 120750365: 1-phosphatidylinositol 4,5-bisphosphate phosphodiesterase gamma-1-like [K01116; EC 3.1.4.11]
* PLCG1 (120760230): 1-phosphatidylinositol 4,5-bisphosphate phosphodiesterase gamma-1 isoform X1 [K01116; EC 3.1.4.11]
* 120753523: ADP-ribosyl cyclase/cyclic ADP-ribose hydrolase 1-like [K01242; EC 3.2.2.6, 2.4.99.20]
* CALM2 (120751213): calmodulin-2 [K02183]
* 120752036: calmodulin, striated muscle-like [K02183]
* CALM1 (120753594): calmodulin-1 [K02183]
* NGF (120762826): nerve growth factor, beta [K02582]
* PRKCA (120760797): protein kinase C alpha type isoform X1 [K02677; EC 2.7.11.13]
* F2R (120765400): proteinase-activated receptor 1 [K03914]
* BDKRB1 (120754444): B1 bradykinin receptor [K03915]
* BDKRB2 (120754802): B2 bradykinin receptor [K03916]
* CHRM2 (120751470): muscarinic acetylcholine receptor M2 [K04130]
* CHRM3 (120750327): muscarinic acetylcholine receptor M3 [K04131]
* CHRM5 (120754306): muscarinic acetylcholine receptor M5 [K04133]
* ADRA1A (120764060): alpha-1A adrenergic receptor [K04135]
* ADRA1B (120759215): alpha-1B adrenergic receptor [K04136]
* ADRA1D (120752881): alpha-1D adrenergic receptor [K04137]
* ADRB1 (120756180): beta-1 adrenergic receptor [K04141]
* ADRB2 (120759315): beta-2 adrenergic receptor [K04142]
* ADRB3 (120764041): beta-3 adrenergic receptor [K04143]
* DRD1 (120759110): D(1A) dopamine receptor [K04144]
* HRH1 (120758249): histamine H1 receptor [K04149]
* 120752907: octopamine receptor-like [K04150]
* HRH2 (120759399): histamine H2 receptor [K04150]
* HTR2A (120749563): 5-hydroxytryptamine receptor 2A [K04157]
* HTR2B (120757008): 5-hydroxytryptamine receptor 2B [K04157]
* 120762079: 5-hydroxytryptamine receptor 2A isoform X1 [K04157]
* 120754933: 5-hydroxytryptamine receptor 5B-like [K04161]
* HTR5A (120756258): 5-hydroxytryptamine receptor 5A [K04161]
* HTR6 (120762392): 5-hydroxytryptamine receptor 6 [K04162]
* 120753029: 5-hydroxytryptamine receptor 7-like [K04163]
* HTR7 (120755825): 5-hydroxytryptamine receptor 7 isoform X1 [K04163]
* AGTR1 (120757435): type-1 angiotensin II receptor [K04166]
* GRPR (120749414): gastrin-releasing peptide receptor [K04169]
* CXCR4 (120755013): C-X-C chemokine receptor type 4 [K04189]
* CCKAR (120753106): cholecystokinin receptor type A [K04194]
* CCKBR (120748976): gastrin/cholecystokinin type B receptor [K04195]
* EDNRA (120752840): endothelin-1 receptor [K04197]
* EDNRB (120748973): endothelin receptor type B [K04198]
* 120766122: endothelin receptor type B-like isoform X1 [K04198]
* NTSR1 (120760328): neurotensin receptor type 1 [K04211]
* TACR1 (120763955): substance-P receptor [K04222]
* TACR2 (120755891): substance-K receptor [K04223]
* TACR3 (120752898): neuromedin-K receptor [K04224]
* AVPR1A (120751871): vasopressin V1a receptor [K04226]
* AVPR1B (120762976): vasopressin V1b receptor [K04227]
* OXTR (120758299): oxytocin receptor [K04229]
* LHCGR (120749953): lutropin-choriogonadotropic hormone receptor isoform X1 [K04248]
* PTGER3 (120756526): prostaglandin E2 receptor EP3 subtype [K04260]
* PTGFR (120756477): prostaglandin F2-alpha receptor isoform X1 [K04262]
* TBXA2R (120763520): thromboxane A2 receptor [K04264]
* ADORA2A (120760477): adenosine receptor A2a isoform X1 [K04266]
* ADORA2B (120761233): adenosine receptor A2b [K04267]
* PTAFR (120763226): platelet-activating factor receptor [K04279]
* TRHR (120755695): thyrotropin-releasing hormone receptor isoform X1 [K04282]
* 120760079: thyrotropin-releasing hormone receptor-like [K04282]
* CYSLTR1 (120765413): cysteinyl leukotriene receptor 1 [K04322]
* CYSLTR2 (120749221): cysteinyl leukotriene receptor 2 [K04323]
* CACNA1A (120748314): voltage-dependent calcium channel P/Q type alpha-1A [K04344]
* PRKACB (120756314): cAMP-dependent protein kinase catalytic subunit beta isoform X1 [K04345; EC 2.7.11.11]
* PPP3CA (120752669): serine/threonine-protein phosphatase 2B catalytic subunit [K04348; EC 3.1.3.16]
* PPP3CB (120756095): serine/threonine-protein phosphatase 2B catalytic subunit [K04348; EC 3.1.3.16]
* PPP3CC (120764008): serine/threonine-protein phosphatase 2B catalytic subunit [K04348; EC 3.1.3.16]
* EGF (120753452): pro-epidermal growth factor isoform X1 [K04357]
* FGF9 (120749413): fibroblast growth factor 9 isoform X2 [K04358]
* FGF6 (120751939): fibroblast growth factor 6 [K04358]
* FGF5 (120752929): fibroblast growth factor 5 isoform X1 [K04358]
* FGF20 (120753076): fibroblast growth factor 20 [K04358]
* FGF3 (120754511): fibroblast growth factor 3 [K04358]
* FGF8 (120755844): fibroblast growth factor 8 isoform X1 [K04358]
* FGF7 (120758896): fibroblast growth factor 7 [K04358]
* FGF18 (120759260): fibroblast growth factor 18 [K04358]
* FGF16 (120762120): fibroblast growth factor 16 [K04358]
* FGF10 (120765767): fibroblast growth factor 10 [K04358]
* PDGFA (120759459): platelet-derived growth factor subunit A isoform X1 [K04359]
* NTRK2 (120765042): BDNF/NT-3 growth factors receptor isoform X2 [K04360; EC 2.7.10.1]
* EGFR (120750050): epidermal growth factor receptor isoform X1 [K04361; EC 2.7.10.1]
* FGFR1 (120764055): fibroblast growth factor receptor 1 isoform X2 [K04362; EC 2.7.10.1]
* PDGFRA (120753384): platelet-derived growth factor receptor alpha [K04363; EC 2.7.10.1]
* NFATC1 (120750833): nuclear factor of activated T-cells, cytoplasmic 1 [K04446]
* CAMK2D (120752605): calcium/calmodulin-dependent protein kinase type II subunit delta isoform X4 [K04515; EC 2.7.11.17]
* CAMK2G (120755587): calcium/calmodulin-dependent protein kinase type II subunit gamma isoform X1 [K04515; EC 2.7.11.17]
* CAMK2A (120759441): calcium/calmodulin-dependent protein kinase type II subunit alpha isoform X1 [K04515; EC 2.7.11.17]
* CAMK2B (120764080): calcium/calmodulin-dependent protein kinase type II subunit beta isoform X1 [K04515; EC 2.7.11.17]
* GRM1 (120750107): LOW QUALITY PROTEIN: metabotropic glutamate receptor 1 [K04603]
* GRM5 (120749105): metabotropic glutamate receptor 5 isoform X1 [K04604]
* GNAS (120759928): guanine nucleotide-binding protein G(s) subunit alpha [K04632]
* GNAL (120752129): guanine nucleotide-binding protein G(olf) subunit alpha [K04633]
* 120764798: guanine nucleotide-binding protein G(q) subunit alpha [K04634]
* GNA11 (120763365): guanine nucleotide-binding protein subunit alpha-11 [K04635]
* SPHK1 (120760949): sphingosine kinase [K04718; EC 2.7.1.91]
* CHRNA7 (120758751): neuronal acetylcholine receptor subunit alpha-7 [K04809]
* 120765343: neuronal acetylcholine receptor subunit alpha-7-like [K04809]
* CACNA1B (120761705): voltage-dependent calcium channel N type alpha-1B [K04849]
* CACNA1C (120751816): voltage-dependent calcium channel L type alpha-1C [K04850]
* CACNA1D (120758054): voltage-dependent L-type calcium channel subunit alpha-1D isoform X2 [K04851]
* CACNA1E (120756306): voltage-dependent calcium channel R type alpha-1E [K04852]
* CACNA1F (120748203): voltage-dependent calcium channel L type alpha-1F [K04853]
* CACNA1G (120760777): voltage-dependent calcium channel T type alpha-1G [K04854]
* CACNA1H (120759492): voltage-dependent calcium channel T type alpha-1H [K04855]
* CACNA1I (120751918): voltage-dependent calcium channel T type alpha-1I [K04856]
* CACNA1S (120762721): voltage-dependent calcium channel L type alpha-1S [K04857]
* ITPR1 (120758348): inositol 1,4,5-trisphosphate receptor type 1 [K04958]
* ITPR2 (120751508): inositol 1,4,5-triphosphate receptor type 2 [K04959]
* ITPR3 (120762731): inositol 1,4,5-triphosphate receptor type 3 [K04960]
* 120747926: ryanodine receptor 1 [K04961]
* RYR2 (120750783): ryanodine receptor 2 [K04962]
* RYR3 (120754137): ryanodine receptor 3 [K04963]
* MCOLN2 (120756689): mucolipin 2 [K04993]
* MCOLN3 (120756394): mucolipin 3 [K04994]
* ERBB3 (120764388): receptor tyrosine-protein kinase erbB-3 [K05084; EC 2.7.10.1]
* ERBB4 (120755344): receptor tyrosine-protein kinase erbB-4 isoform X1 [K05085; EC 2.7.10.1]
* PDGFRB (120759145): platelet-derived growth factor receptor beta [K05089; EC 2.7.10.1]
* FGFR2 (120755574): fibroblast growth factor receptor 2 isoform X1 [K05093; EC 2.7.10.1]
* FGFR3 (120752756): fibroblast growth factor receptor 3 isoform X1 [K05094; EC 2.7.10.1]
* FGFR4 (120759121): fibroblast growth factor receptor 4 [K05095; EC 2.7.10.1]
* 120762132: vascular endothelial growth factor receptor kdr-like isoform X1 [K05096; EC 2.7.10.1]
* FLT1 (120765864): vascular endothelial growth factor receptor 1 [K05096; EC 2.7.10.1]
* FLT4 (120759203): vascular endothelial growth factor receptor 3 isoform X1 [K05097; EC 2.7.10.1]
* KDR (120753051): vascular endothelial growth factor receptor 2 isoform X1 [K05098; EC 2.7.10.1]
* MET (120752306): hepatocyte growth factor receptor [K05099; EC 2.7.10.1]
* MST1R (120758257): LOW QUALITY PROTEIN: macrophage-stimulating protein receptor [K05100; EC 2.7.10.1]
* NTRK3 (120758597): NT-3 growth factor receptor isoform X4 [K05101; EC 2.7.10.1]
* RET (120756055): proto-oncogene tyrosine-protein kinase receptor Ret isoform X1 [K05126; EC 2.7.10.1]
* GRIN1 (120761644): glutamate receptor ionotropic, NMDA 1 isoform X1 [K05208]
* GRIN2A (120759615): glutamate receptor ionotropic, NMDA 2A [K05209]
* GRIN2B (120752393): glutamate receptor ionotropic, NMDA 2B [K05210]
* GRIN2C (120760884): glutamate receptor ionotropic, NMDA 2C isoform X1 [K05211]
* GRIN3A (120765836): glutamate receptor ionotropic, NMDA 3A [K05213]
* GRIN3B (120763474): glutamate receptor ionotropic, NMDA 3B [K05214]
* P2RX1 (120761358): P2X purinoceptor 1 [K05215]
* P2RX3 (120754233): P2X purinoceptor 3 [K05217]
* PRG2 (120754234): bone marrow proteoglycan [K05217]
* P2RX4 (120760411): P2X purinoceptor 4 isoform X1 [K05218]
* P2RX5 (120761273): P2X purinoceptor 5 isoform X1 [K05219]
* P2RX6 (120760476): P2X purinoceptor 6 isoform X1 [K05221]
* VEGFA (120749965): vascular endothelial growth factor A, long form isoform X2 [K05448]
* VEGFD (120748706): vascular endothelial growth factor C/D [K05449]
* VEGFC (120752896): vascular endothelial growth factor C/D [K05449]
* PDGFD (120749255): platelet-derived growth factor D isoform X1 [K05450]
* PDGFC (120752838): platelet-derived growth factor C [K05450]
* GDNF (120765610): glial cell derived neurotrophic factor [K05452]
* HGF (120751911): hepatocyte growth factor isoform X1 [K05460]
* DRD5 (120752988): D(1B) dopamine receptor [K05840]
* 120755869: D(1)-like dopamine receptor [K05840]
* SLC8A1 (120750040): sodium/calcium exchanger 1 isoform X1 [K05849]
* SLC8A3 (120754603): sodium/calcium exchanger 3 isoform X1 [K05849]
* 120747891: P-type Ca2+ transporter type 2B [K05850; EC 7.2.2.10]
* ATP2B1 (120752469): P-type Ca2+ transporter type 2B [K05850; EC 7.2.2.10]
* ATP2B2 (120758327): P-type Ca2+ transporter type 2B [K05850; EC 7.2.2.10]
* ATP2B4 (120762892): P-type Ca2+ transporter type 2B [K05850; EC 7.2.2.10]
* PLN (120749989): phospholamban [K05852]
* ATP2A2 (120760423): P-type Ca2+ transporter type 2A [K05853; EC 7.2.2.10]
* ATP2A3 (120761228): P-type Ca2+ transporter type 2A [K05853; EC 7.2.2.10]
* PLCD4 (120755224): 1-phosphatidylinositol 4,5-bisphosphate phosphodiesterase delta-4 isoform X1 [K05857; EC 3.1.4.11]
* PLCD1 (120760402): 1-phosphatidylinositol 4,5-bisphosphate phosphodiesterase delta-1 isoform X1 [K05857; EC 3.1.4.11]
* PLCD3 (120763583): 1-phosphatidylinositol 4,5-bisphosphate phosphodiesterase delta-3 isoform X2 [K05857; EC 3.1.4.11]
* PLCB3 (120747796): 1-phosphatidylinositol 4,5-bisphosphate phosphodiesterase beta-3 [K05858; EC 3.1.4.11]
* 120751182: 1-phosphatidylinositol 4,5-bisphosphate phosphodiesterase beta-1 isoform X1 [K05858; EC 3.1.4.11]
* PLCB2 (120753689): 1-phosphatidylinositol 4,5-bisphosphate phosphodiesterase beta-2 isoform X1 [K05858; EC 3.1.4.11]
* PLCG2 (120757825): 1-phosphatidylinositol 4,5-bisphosphate phosphodiesterase gamma-2 isoform X1 [K05859; EC 3.1.4.11]
* PLCE1 (120755579): 1-phosphatidylinositol 4,5-bisphosphate phosphodiesterase epsilon-1 isoform X1 [K05860; EC 3.1.4.11]
* PLCZ1 (120752017): 1-phosphatidylinositol 4,5-bisphosphate phosphodiesterase zeta-1 [K05861; EC 3.1.4.11]
* VDAC1 (120759241): voltage-dependent anion channel protein 1 [K05862]
* SLC25A6 (120748566): solute carrier family 25 (mitochondrial adenine nucleotide translocator), member 4/5/6/31 [K05863]
* SLC25A4 (120752732): solute carrier family 25 (mitochondrial adenine nucleotide translocator), member 4/5/6/31 [K05863]
* SLC25A5 (120765123): solute carrier family 25 (mitochondrial adenine nucleotide translocator), member 4/5/6/31 [K05863]
* TNNC1 (120758318): troponin C, slow skeletal and cardiac muscles [K05865]
* 120763566: calcium/calmodulin-dependent protein kinase type IV-like [K05869; EC 2.7.11.17]
* CAMK4 (120765760): calcium/calmodulin-dependent protein kinase type IV isoform X1 [K05869; EC 2.7.11.17]
* PPP3R1 (120749962): serine/threonine-protein phosphatase 2B regulatory subunit [K06268]
* PHKA2 (120748523): phosphorylase kinase alpha/beta subunit [K07190]
* PHKB (120757613): phosphorylase kinase alpha/beta subunit [K07190]
* PHKA1 (120761970): phosphorylase kinase alpha/beta subunit [K07190]
* ADCY1 (120758617): adenylate cyclase type 1 [K08041; EC 4.6.1.1]
* ADCY2 (120758559): adenylate cyclase type 2 [K08042; EC 4.6.1.1]
* ADCY7 (120757744): adenylate cyclase type 7 isoform X1 [K08047; EC 4.6.1.1]
* ADCY8 (120751558): adenylate cyclase type 8 isoform X1 [K08048; EC 4.6.1.1]
* ADCY9 (120759456): adenylate cyclase type 9 isoform X1 [K08049; EC 4.6.1.1]
* TGFA (120763953): transforming growth factor, alpha [K08774]
* CAMK1D (120751669): calcium/calmodulin-dependent protein kinase type 1D isoform X1 [K08794; EC 2.7.11.17]
* CAMK1 (120758489): calcium/calmodulin-dependent protein kinase type 1 [K08794; EC 2.7.11.17]
* CAMK1G (120762777): calcium/calmodulin-dependent protein kinase type 1G isoform X1 [K08794; EC 2.7.11.17]
* PPIF (120755782): peptidyl-prolyl isomerase F (cyclophilin D) [K09565; EC 5.2.1.8]
* TNNC2 (120760297): troponin C, skeletal muscle [K12042]
* NOS1 (120760593): nitric oxide synthase 1 isoform X1 [K13240; EC 1.14.13.39]
* NOS2 (120761199): nitric oxide synthase, inducible isoform X1 [K13241; EC 1.14.13.39]
* PDE1A (120755495): dual specificity calcium/calmodulin-dependent 3',5'-cyclic nucleotide phosphodiesterase 1A isoform X3 [K13755; EC 3.1.4.17]
* PDE1C (120761860): dual specificity calcium/calmodulin-dependent 3',5'-cyclic nucleotide phosphodiesterase 1C [K13755; EC 3.1.4.17]
* TPCN2 (120754612): two pore calcium channel protein 2 [K14077]
* VDAC2 (120756206): voltage-dependent anion channel protein 2 [K15040]
* VDAC3 (120764070): voltage-dependent anion channel protein 3 [K15041]
* TFEB (120762874): transcription factor EB [K15590]
* ORAI1 (120760470): calcium release-activated calcium channel protein 1 [K16056]
* ORAI2 (120761494): protein orai-2 [K16057]
* STIM1 (120765636): stromal interaction molecule 1 isoform X2 [K16059]
* TPCN1 (120760442): two pore calcium channel protein 1 [K16896]
* NFATC2 (120760183): nuclear factor of activated T-cells, cytoplasmic 2 [K17332]
* NFATC3 (120757612): nuclear factor of activated T-cells, cytoplasmic 3 [K17333]
* PDGFB (120752068): platelet-derived growth factor subunit B [K17386]
* STIM2 (120753423): stromal interaction molecule 2 [K18196]
* FGF1 (120759139): fibroblast growth factor 1 isoform X1 [K18496]
* FGF2 (120752523): fibroblast growth factor 2 [K18497]
* PRKCB (120759616): protein kinase C beta type isoform X1 [K19662; EC 2.7.11.13]
* MCU (120755774): calcium uniporter protein, mitochondrial [K20858]
* FGF23 (120752329): fibroblast growth factor 23 [K22428]
* FGF19 (120754258): fibroblast growth factor 19 [K22603]
* SLN (120749013): sarcolipin [K22642]
* MST1 (120758415): hepatocyte growth factor-like protein [K23441]
* CASQ2 (120748402): calsequestrin 2 [K23445]
* TRDN (120750028): triadin [K23449]
